A KEGG organism pathway
Organism: Dickeya dadantii 3937 (Prokaryotes > Bacteria > Enterobacteria > Dickeya)
Projected from a reference pathway through KEGG orthologs, so not all of it need apply to this organism.

Reactions
  Palmitoyl-CoA => Hexadecanoic acid. Palmitoyl-CoA + H2O <=> CoA + Hexadecanoic acid (R01274, EC 3.1.2.2, 3.1.2.20, 3.1.2.-). Catalysed by acyl-CoA thioesterase I: tesA (Dda3937_01790); acyl-CoA thioesterase II: tesB (Dda3937_03307); acyl-CoA thioesterase: yciA (Dda3937_00566).

Name of this pathway: Biosynthesis of unsaturated fatty acids - Dickeya dadantii 3937
KEGG pathway ddd01040
Class: Metabolism > Lipid metabolism
